# Degradation of flavonoids - Natrinema versiforme
KEGG pathway nvr00946
Organism: Natrinema versiforme (Prokaryotes > Archaea > Methanobacteriota > Natrinema)
Derived from the reference map by orthology, which does not show that the pathway is active here.
Class: Metabolism > Biosynthesis of other secondary metabolites

[Reactions]
Daidzin => Daidzein. Daidzin + H2O <=> Daidzein + beta-D-Glucose (R13051, EC 3.2.1.21). Catalysed by beta-glucosidase: FEJ81_07500.
Genistin => Genistein. Genistin + H2O <=> Genistein + beta-D-Glucose (R13052, EC 3.2.1.21). Catalysed by beta-glucosidase: FEJ81_07500.
Isoquercitrin => Quercetin. Isoquercitrin + H2O <=> Quercetin + beta-D-Glucose (R13065, EC 3.2.1.21). Catalysed by beta-glucosidase: FEJ81_07500.
Naringenin 7-O-beta-D-glucoside => Naringenin. Naringenin 7-O-beta-D-glucoside + H2O <=> Naringenin + beta-D-Glucose (R13081, EC 3.2.1.21). Catalysed by beta-glucosidase: FEJ81_07500.
